Pathway: Sulfur relay system - Shewanella acanthi
KEGG pathway sach04122
Organism: Shewanella acanthi (Prokaryotes > Bacteria > other Gammaproteobacteria > Shewanella)
Derived from the reference map by orthology, which does not show that the pathway is active here.
Only part of this genome's gene assignments is listed here.
Class: Genetic Information Processing > Folding, sorting and degradation

Ubiquitin and ubiquitin-like proteins (Ubls) are signalling messengers that control many cellular functions, such as cell proliferation, apoptosis, and DNA repair. It is suggested that Ub-protein modification evolved from prokaryotic sulfurtransfer systems. Molybdenum cofactor (Moco) and thiamin are sulfur-containing cofactors whose biosynthesis includes a key sulfur transfer step that uses unique sulfur carrier proteins, MoaD and ThiS. Ubiquitin, MoaD, and ThiS are all structurally related proteins whose C-termini are activated through adenylation by homologous E1-like enzymes. s2T biosynthesis may share similar chemistry with Moco and thiamin synthesis. In Saccharomyces cerevisiae, Urm1 and Uba4 function as part of a ubl protein conjugation system, though they have sequence homology to bacterial sulfur-transfer enzymes and the ability to function in sulfur transfer.

Interactions and regulation (reference wiring, genes placed by orthology)
* moaD binds moeB.
* moaD activates moaE.
* tusB activates tusC.
* tusD activates tusC.

Genes
* mnmA (K0H61_07565): tRNA-uridine 2-sulfurtransferase [K00566; EC 2.8.1.13]
* thiI (K0H61_12160): tRNA uracil 4-sulfurtransferase [K03151; EC 2.8.1.4]
* moaE (K0H61_01090): molybdopterin synthase catalytic subunit [K03635; EC 2.8.1.12]
* moaD (K0H61_01085): sulfur-carrier protein [K03636]
* moaC (K0H61_01080): cyclic pyranopterin monophosphate synthase [K03637; EC 4.6.1.17]
* moaA (K0H61_01075): GTP 3',8-cyclase [K03639; EC 4.1.99.22]
* moaA (K0H61_17125): GTP 3',8-cyclase [K03639; EC 4.1.99.22]
* mog (K0H61_00300): molybdopterin adenylyltransferase [K03831; EC 2.7.7.75]
* tusD (K0H61_09540): tRNA 2-thiouridine synthesizing protein D [K07235; EC 2.8.1.-]
* tusC (K0H61_09545): tRNA 2-thiouridine synthesizing protein C [K07236]
* tusB (K0H61_09550): tRNA 2-thiouridine synthesizing protein B [K07237]
* moeB (K0H61_00445): molybdopterin-synthase adenylyltransferase [K21029; EC 2.7.7.80]
